A KEGG organism pathway
Organism: Caldicellulosiruptor morganii (Prokaryotes > Bacteria > other Bacillota > Caldicellulosiruptor)
Projected from a reference pathway through KEGG orthologs, so not all of it need apply to this organism.

Reaction sequence 1:
1) D-Fructose 6-phosphate <=> D-Mannose 6-phosphate. D-Mannose 6-phosphate <=> D-Fructose 6-phosphate (R00772, EC 5.3.1.8). Catalysed by glucose/mannose-6-phosphate isomerase: OTK00_002046.
2) D-Mannose 6-phosphate <=> D-Mannose 1-phosphate (R01818, EC 5.4.2.8). Catalysed by mannose-1-phosphate guanylyltransferase / phosphomannomutase: OTK00_000090.
3) D-Mannose 1-phosphate => GDP-mannose. GTP + D-Mannose 1-phosphate <=> Diphosphate + GDP-mannose (R00885, EC 2.7.7.13). Catalysed by mannose-1-phosphate guanylyltransferase: OTK00_001088; mannose-1-phosphate guanylyltransferase / phosphomannomutase: OTK00_000090.

Reaction sequence 2:
1) GDP-mannose => GDP-4-dehydro-6-deoxy-D-mannose. GDP-mannose <=> GDP-4-dehydro-6-deoxy-D-mannose + H2O (R00888, EC 4.2.1.47). Catalysed by GDPmannose 4,6-dehydratase: gmd (OTK00_002174).
2) GDP-4-dehydro-6-deoxy-D-mannose => GDP-L-fucose. GDP-L-fucose + NADP+ <=> GDP-4-dehydro-6-deoxy-D-mannose + NADPH + H+ (R05692, EC 1.1.1.271). Catalysed by GDP-L-fucose synthase: OTK00_002173.

Further reactions:
- D-Fructose => D-Fructose 6-phosphate. ATP + D-Fructose <=> ADP + D-Fructose 6-phosphate (R00760, EC 2.7.1.4). Catalysed by fructokinase: OTK00_000666, OTK00_001893.
- D-Fructose 6-phosphate => D-Fructose 1,6-bisphosphate. ATP + D-Fructose 6-phosphate <=> ADP + D-Fructose 1,6-bisphosphate (R00756, EC 2.7.1.11). Catalysed by 6-phosphofructokinase 1: pfkA (OTK00_001365); ATP-dependent phosphofructokinase / diphosphate-dependent phosphofructokinase: OTK00_000793.
- D-Fructose 6-phosphate <=> D-Fructose 1,6-bisphosphate. Diphosphate + D-Fructose 6-phosphate <=> Orthophosphate + D-Fructose 1,6-bisphosphate (R00764, EC 2.7.1.90). Catalysed by ATP-dependent phosphofructokinase / diphosphate-dependent phosphofructokinase: OTK00_000793.
- D-Fructose 1,6-bisphosphate <=> D-Glyceraldehyde 3-phosphate. D-Fructose 1,6-bisphosphate <=> Glycerone phosphate + D-Glyceraldehyde 3-phosphate (R01068, EC 4.1.2.13). Catalysed by fructose-bisphosphate aldolase, class II: fba (OTK00_002044).
- D-Glyceraldehyde 3-phosphate <=> Glycerone phosphate (R01015, EC 5.3.1.1). Catalysed by triosephosphate isomerase (TIM): tpiA (OTK00_001149).
- D-Fructose 1-phosphate <=> Glycerone phosphate + D-Glyceraldehyde (R02568, EC 4.1.2.13). Catalysed by fructose-bisphosphate aldolase, class II: fba.
- D-Sorbitol <=> D-Fructose. D-Sorbitol + NAD+ <=> D-Fructose + NADH + H+ (R00875, EC 1.1.1.14). Catalysed by L-iditol 2-dehydrogenase: OTK00_002004.
- alpha-D-Glucose <=> D-Fructose (R00878, EC 5.3.1.5). Catalysed by xylose isomerase: OTK00_000461.
- L-Fuculose 1-phosphate => (S)-Lactaldehyde + Glycerone phosphate. L-Fuculose 1-phosphate <=> Glycerone phosphate + (S)-Lactaldehyde (R02262, EC 4.1.2.17). Catalysed by L-fuculose-phosphate aldolase: OTK00_002206.
- D-Allose 6-phosphate <=> D-Allulose 6-phosphate (R09030, EC 5.3.1.6). Catalysed by ribose 5-phosphate isomerase B: rpiB (OTK00_002033).

This pathway is Fructose and mannose metabolism - Caldicellulosiruptor morganii.
KEGG pathway cmor00051
Class: Metabolism > Carbohydrate metabolism

Modules complete in this genome:
- GDP-L-Fuc biosynthesis, GDP-Man => GDP-L-Fuc (M01016)
- GDP-Man biosynthesis, Fru-6P => GDP-Man (M01000)
